# Glycerolipid metabolism - Bacillus paranthracis
KEGG pathway bpan00561
Organism: Bacillus paranthracis (Prokaryotes > Bacteria > Bacilli > Bacillus)
Projected from a reference pathway through KEGG orthologs, so not all of it need apply to this organism.
Only part of this genome's gene assignments is listed here.
Class: Metabolism > Lipid metabolism

Reactions
- Glycerol => sn-Glycerol 3-phosphate. ATP + Glycerol <=> ADP + sn-Glycerol 3-phosphate (R00847, EC 2.7.1.30). Catalysed by glycerol kinase: glpK (NLJ82_05415).
- Acyl phosphate + sn-Glycerol 3-phosphate => 1-Acyl-sn-glycerol 3-phosphate. Acyl phosphate + sn-Glycerol 3-phosphate <=> 1-Acyl-sn-glycerol 3-phosphate + Orthophosphate (R12241, EC 2.3.1.275). Catalysed by acyl phosphate:glycerol-3-phosphate acyltransferase: plsY (NLJ82_17030).
- 1,2-Diacyl-sn-glycerol => 3-D-Glucosyl-1,2-diacylglycerol. UDP-glucose + 1,2-Diacyl-sn-glycerol <=> UDP + 3-D-Glucosyl-1,2-diacylglycerol (R02689, EC 2.4.1.315). Catalysed by processive 1,2-diacylglycerol beta-glucosyltransferase: NLJ82_02705.
- 3-D-Glucosyl-1,2-diacylglycerol => Diglucosyldiacylglycerol. 3-D-Glucosyl-1,2-diacylglycerol + UDP-glucose <=> Diglucosyldiacylglycerol + UDP (R04377, EC 2.4.1.315). Catalysed by processive 1,2-diacylglycerol beta-glucosyltransferase: NLJ82_02705.
- Diglucosyldiacylglycerol => Glycerophosphoglycoglycerolipid. Phosphatidylglycerol + Diglucosyldiacylglycerol <=> 1,2-Diacyl-sn-glycerol + Glycerophosphoglycoglycerolipid (R05081, EC 2.7.8.20). Catalysed by lipoteichoic acid synthase: NLJ82_25760.
- alpha-Kojibiosyldiacylglycerol => Glycerophosphoglycoglycerolipid. Phosphatidylglycerol + alpha-Kojibiosyldiacylglycerol <=> 1,2-Diacyl-sn-glycerol + Glycerophosphoglycoglycerolipid (R10849, EC 2.7.8.20). Catalysed by lipoteichoic acid synthase: NLJ82_25760.
- Glycerone => Glycerone phosphate. ATP + Glycerone <=> ADP + Glycerone phosphate (R01011, EC 2.7.1.29). Catalysed by triose/dihydroxyacetone kinase / FAD-AMP lyase (cyclizing): dhaQ (NLJ82_05100).
- D-Glyceraldehyde <=> D-Glycerate. D-Glyceraldehyde + NAD+ + H2O <=> D-Glycerate + NADH + H+ (R01752, EC 1.2.1.3). Catalysed by aldehyde dehydrogenase (NAD+): NLJ82_06705, NLJ82_13320, dhaS (NLJ82_16780).
- D-Glycerate => 2-Phospho-D-glycerate. D-Glycerate + ATP <=> 2-Phospho-D-glycerate + ADP (R08572, EC 2.7.1.165). Catalysed by glycerate 2-kinase: NLJ82_00940.
- Acyl-[acyl-carrier protein] => Acyl phosphate. Acyl-[acyl-carrier protein] + Orthophosphate <=> Acyl phosphate + Acyl-carrier protein (R12240, EC 2.3.1.274). Catalysed by phosphate acyltransferase: plsX (NLJ82_18655).
